A KEGG organism pathway
Organism: Marivirga arenosa (Prokaryotes > Bacteria > Bacteroidota > Marivirga)
Derived from the reference map by orthology, which does not show that the pathway is active here.
Only part of this genome's gene assignments is listed here.

Genes:
  pfkA (QYS47_01925): 6-phosphofructokinase 1 [K00850; EC 2.7.1.11]
  pfkA (QYS47_07800): 6-phosphofructokinase 1 [K00850; EC 2.7.1.11]
  ppk1 (QYS47_00140): polyphosphate kinase [K00937; EC 2.7.4.1]
  pnp (QYS47_27885): polyribonucleotide nucleotidyltransferase [K00962; EC 2.7.7.8]
  eno (QYS47_06995): enolase 1/2/3 [K01689; EC 4.2.1.11]
  rho (QYS47_10965): transcription termination factor Rho [K03628]
  dnaK (QYS47_16260): molecular chaperone DnaK [K04043]
  groL (QYS47_01560): chaperonin GroEL [K04077; EC 5.6.1.7]
  QYS47_33100: DEAD/DEAH box helicase [K05592; EC 5.6.2.7]
  rnr (QYS47_20515): ribonuclease R [K12573; EC 3.1.13.1]
  rny (QYS47_08830): ribonucrease Y [K18682; EC 3.1.-.-]

Name of this pathway: RNA degradation - Marivirga arenosa
KEGG pathway marp03018
Class: Genetic Information Processing > Folding, sorting and degradation
